MapMan bin: Cell cycle organisation > mitosis and meiosis > sister chromatid separation > spindle assembly checkpoint machinery > checkpoint protein (MAD3/BUBR1)
Species: Citrus clementina
Database: MapMan bin assignment (PLAZA 5.0)
Identifier: 13.3.4.5.5
Parent bin: Cell cycle organisation > mitosis and meiosis > sister chromatid separation > spindle assembly checkpoint machinery

Genes assigned to this bin (2):
- LOC18040164 (mitotic spindle checkpoint protein BUBR1)
- LOC18045218 (probable inactive serine/threonine-protein kinase bub1)
